Pentose phosphate pathway - Pseudomonas atacamensis
KEGG pathway pata00030
Organism: Pseudomonas atacamensis (Prokaryotes > Bacteria > other Gammaproteobacteria > Pseudomonas)
Derived from the reference map by orthology, which does not show that the pathway is active here.
Only part of this genome's gene assignments is listed here.
Class: Metabolism > Carbohydrate metabolism

[Pentose phosphate pathway, non-oxidative phase, fructose-6P => ribose-5P (module M00007, complete in this genome)]
1) D-Fructose 6-phosphate + D-Glyceraldehyde 3-phosphate <=> D-Erythrose 4-phosphate + D-Xylulose 5-phosphate (R01067, EC 2.2.1.1). Catalysed by transketolase: JWU58_15565.
2) D-Erythrose 4-phosphate + D-Fructose 6-phosphate <=> Sedoheptulose 7-phosphate + D-Glyceraldehyde 3-phosphate. Sedoheptulose 7-phosphate + D-Glyceraldehyde 3-phosphate <=> D-Erythrose 4-phosphate + D-Fructose 6-phosphate (R08575, EC 2.2.1.2). Catalysed by transaldolase: tal (JWU58_09580).
3) Sedoheptulose 7-phosphate + D-Glyceraldehyde 3-phosphate <=> D-Ribose 5-phosphate + D-Xylulose 5-phosphate (R01641, EC 2.2.1.1). Catalysed by transketolase: JWU58_15565.
4) D-Xylulose 5-phosphate <=> D-Ribulose 5-phosphate. D-Ribulose 5-phosphate <=> D-Xylulose 5-phosphate (R01529, EC 5.1.3.1). Catalysed by ribulose-phosphate 3-epimerase: rpe (JWU58_03410).
5) D-Ribulose 5-phosphate <=> D-Ribose 5-phosphate. D-Ribose 5-phosphate <=> D-Ribulose 5-phosphate (R01056, EC 5.3.1.6). Catalysed by ribose 5-phosphate isomerase A: rpiA (JWU58_02170).

[Pentose phosphate pathway (Pentose phosphate cycle) (module M00004, partly present)]
1) beta-D-Glucose 6-phosphate => D-Glucono-1,5-lactone 6-phosphate. Reaction R02736 or R10907.
2) D-Glucono-1,5-lactone 6-phosphate => 6-Phospho-D-gluconate. D-Glucono-1,5-lactone 6-phosphate + H2O <=> 6-Phospho-D-gluconate (R02035, EC 3.1.1.31). Catalysed by 6-phosphogluconolactonase: pgl (JWU58_07170); 6-phosphogluconolactonase: JWU58_12095.
3) 6-Phospho-D-gluconate => D-Ribulose 5-phosphate. 6-Phospho-D-gluconate + NADP+ <=> D-Ribulose 5-phosphate + CO2 + NADPH + H+ (R01528, EC 1.1.1.44). Catalysed by 6-phosphogluconate dehydrogenase: gnd (JWU58_13895). Alternatively: 6-Phospho-D-gluconate + NAD+ <=> D-Ribulose 5-phosphate + CO2 + NADH + H+ (R10221, EC 1.1.1.343). Catalysed by 6-phosphogluconate dehydrogenase: gnd.
4) D-Ribulose 5-phosphate <=> D-Xylulose 5-phosphate. Reaction R01529 (rpe), as in step 4 of module M00007.
5) From the product of step 3: D-Ribulose 5-phosphate <=> D-Ribose 5-phosphate. Reaction R01056 (rpiA), as in step 5 of module M00007.
6) D-Ribose 5-phosphate + D-Xylulose 5-phosphate <=> Sedoheptulose 7-phosphate + D-Glyceraldehyde 3-phosphate. Reaction R01641 (JWU58_15565), as in step 3 of module M00007.
7) Sedoheptulose 7-phosphate + D-Glyceraldehyde 3-phosphate <=> D-Erythrose 4-phosphate + D-Fructose 6-phosphate. Reaction R08575 (tal), as in step 2 of module M00007.
8) D-Erythrose 4-phosphate + D-Xylulose 5-phosphate <=> D-Fructose 6-phosphate + D-Glyceraldehyde 3-phosphate. Reaction R01067 (JWU58_15565), as in step 1 of module M00007.
9) D-Fructose 6-phosphate <=> alpha-D-Glucose 6-phosphate. alpha-D-Glucose 6-phosphate <=> D-Fructose 6-phosphate (R13199, EC 5.3.1.9). Catalysed by glucose-6-phosphate isomerase: pgi (JWU58_04965).
10) alpha-D-Glucose 6-phosphate <=> beta-D-Glucose 6-phosphate (R02739, EC 5.3.1.9). Catalysed by glucose-6-phosphate isomerase: pgi.

[Further reactions]
- D-Fructose 1,6-bisphosphate <=> D-Glyceraldehyde 3-phosphate. D-Fructose 1,6-bisphosphate <=> Glycerone phosphate + D-Glyceraldehyde 3-phosphate (R01068, EC 4.1.2.13). Catalysed by fructose-bisphosphate aldolase, class II: fba (JWU58_02755).
- 2-Dehydro-3-deoxy-D-gluconate => 2-Dehydro-3-deoxy-6-phospho-D-gluconate. ATP + 2-Dehydro-3-deoxy-D-gluconate <=> ADP + 2-Dehydro-3-deoxy-6-phospho-D-gluconate (R01541, EC 2.7.1.45). Catalysed by 2-dehydro-3-deoxygluconokinase: JWU58_15030.
- 6-Phospho-D-gluconate => 6-Phospho-2-dehydro-D-gluconate. 6-Phospho-D-gluconate + NAD+ <=> 6-Phospho-2-dehydro-D-gluconate + NADH + H+ (R02032, EC 1.1.1.43). Catalysed by phosphogluconate 2-dehydrogenase: JWU58_12640.
- 6-Phospho-D-gluconate => 6-Phospho-2-dehydro-D-gluconate. 6-Phospho-D-gluconate + NADP+ <=> 6-Phospho-2-dehydro-D-gluconate + NADPH + H+ (R02034, EC 1.1.1.43). Catalysed by phosphogluconate 2-dehydrogenase: JWU58_12640.
- D-Fructose 1,6-bisphosphate => D-Fructose 6-phosphate. D-Fructose 1,6-bisphosphate + H2O <=> D-Fructose 6-phosphate + Orthophosphate (R00762, EC 3.1.3.11). Catalysed by fructose-1,6-bisphosphatase I: JWU58_25625.
- alpha-D-Glucose 6-phosphate <=> beta-D-Fructose 6-phosphate (R02740, EC 5.3.1.9). Catalysed by glucose-6-phosphate isomerase: pgi.
- D-Gluconic acid <=> 2-Keto-D-gluconic acid. D-Gluconic acid + NADP+ <=> 2-Keto-D-gluconic acid + NADPH + H+ (R01739, EC 1.1.1.215). Catalysed by glyoxylate/hydroxypyruvate/2-ketogluconate reductase: JWU58_22855.
- 2-Keto-D-gluconic acid => 6-Phospho-2-dehydro-D-gluconate. ATP + 2-Keto-D-gluconic acid <=> ADP + 6-Phospho-2-dehydro-D-gluconate (R02658, EC 2.7.1.13). Catalysed by dehydrogluconokinase: JWU58_12650.
- D-Ribose <=> D-Ribose 5-phosphate. ATP + D-Ribose <=> ADP + D-Ribose 5-phosphate (R01051, EC 2.7.1.15). Catalysed by ribokinase: rbsK (JWU58_17690).
- alpha-D-Ribose 1-phosphate <=> D-Ribose 5-phosphate (R01057, EC 5.4.2.2). Catalysed by phosphoglucomutase: JWU58_12955; phosphomannomutase / phosphoglucomutase: JWU58_01455.
- beta-D-Glucose <=> D-Glucono-1,5-lactone. beta-D-Glucose + NAD+ <=> D-Glucono-1,5-lactone + NADH + H+ (R01520, EC 1.1.1.47). Catalysed by glucose 1-dehydrogenase: JWU58_18125.
- beta-D-Glucose <=> D-Glucono-1,5-lactone. beta-D-Glucose + NADP+ <=> D-Glucono-1,5-lactone + NADPH + H+ (R01521, EC 1.1.1.47). Catalysed by glucose 1-dehydrogenase: JWU58_18125.
- 2-Amino-2-deoxy-D-gluconate => 2-Dehydro-3-deoxy-D-gluconate. 2-Amino-2-deoxy-D-gluconate <=> 2-Dehydro-3-deoxy-D-gluconate + Ammonia (R01544, EC 4.3.1.9). Catalysed by glucosaminate ammonia-lyase: trxB (JWU58_23070).
- Deoxyribose <=> 2-Deoxy-D-ribose 5-phosphate. 2-Deoxy-D-ribose 5-phosphate + ADP <=> Deoxyribose + ATP (R02750, EC 2.7.1.15). Catalysed by ribokinase: rbsK.
- D-Ribose 1,5-bisphosphate => 5-Phospho-alpha-D-ribose 1-diphosphate. D-Ribose 1,5-bisphosphate + ATP <=> 5-Phospho-alpha-D-ribose 1-diphosphate + ADP (R06836, EC 2.7.4.23). Catalysed by ribose 1,5-bisphosphokinase: phnN (JWU58_07585).

[Modules complete in this genome]
- Pentose phosphate pathway, non-oxidative phase, fructose-6P => ribose-5P (M00007)
- Entner-Doudoroff pathway, glucose-6P => glyceraldehyde-3P + pyruvate (M00008)
